Gluconeogenesis in Lachnellula hyalina

Class: Carbohydrate biosynthesis. Proteins placed by automatic annotation (unreviewed entries).

Member: triose-phosphate isomerase (EC 5.3.1.1). Genes: TPI1 (LHYA1_G001758, A0A8H8R7S0)
  D-glyceraldehyde 3-phosphate = dihydroxyacetone phosphate [RHEA:18585]
Member: phosphoenolpyruvate carboxykinase (ATP) (EC 4.1.1.49). Genes: acuF (LHYA1_G006145, A0A8H8TY40)
  oxaloacetate + ATP = phosphoenolpyruvate + ADP + CO2 [RHEA:18617]
Member: pyruvate carboxylase (EC 6.4.1.1). Genes: pyc (LHYA1_G005144, A0A8H8QYV7)
  hydrogencarbonate + pyruvate + ATP = oxaloacetate + ADP + phosphate + H(+) [RHEA:20844]
